Reactions with no subsystem in synthetic bacterium JCVI-Syn3A
Subsystem of mmsyn_V5_bmb_sw_exnh3_13 (SystemsBioinformatics/ecmtool), a genome-scale metabolic model of synthetic bacterium JCVI-Syn3A. It holds 54 reactions and 41 genes.

1. GAPDP
   Glyceraldehyde 3-phosphate + H2O + NADP+ → 3-Phospho-D-glycerate + 2 H+ + NADPH  (cytosol)
   Genes: MMSYN1_0451

2. PGK2
   3-Phospho-D-glyceroyl phosphate + DADP ⇌ 3-Phospho-D-glycerate + DATP  (cytosol)
   Genes: MMSYN1_0606

3. PGK3
   3-Phospho-D-glyceroyl phosphate + GDP ⇌ 3-Phospho-D-glycerate + GTP  (cytosol)
   Genes: MMSYN1_0606

4. PGK4
   3-Phospho-D-glyceroyl phosphate + DGDP ⇌ 3-Phospho-D-glycerate + DGTP  (cytosol)
   Genes: MMSYN1_0606

5. DNAP
   137 ATP + 38 DATP + 12 DCTP + 12 DGTP + 38 DTTP + 137 H2O → DNA + 137 ADP + 137 H+ + 137 Phosphate + 100 Diphosphate  (cytosol)

6. BIOMASS
   0.022954 1,2-diacylglycerol + 2.1e-05 Acyl carrier protein + 0.001776 DNA + 0.005039 RNA + 0.008658 L-Alanine + 0.002484 L-Arginine + 0.006266 L-Asparagine + 0.005442 L-Aspartate + 25.0033 ATP + 0.004658 Calcium + 0.039664 cholesterol + 0.055853 Chloride + 0.02097 cardiolipin + 0.000158 CoA + 0.001095 CTP + 0.000621 L-Cysteine + 1e-06 dUTPase + 5.7e-05 DATP + 3.8e-05 DCTP + 2.2e-05 DGTP + 6.8e-05 DTTP + 0.020433 fatty acid + 0.00021 FAD + 0.017299 Gal-DAG + 0.003283 L-Glutamine + 0.005754 L-Glutamate + 0.009022 Glycine + 0.00219 GTP + 25 H2O + 0.001213 L-Histidine + 0.008749 L-Isoleucine + 0.84016 Potassium + 0.008533 L-Leucine + 0.004288 lipogalactan + 0.009073 L-Lysine + 0.001765 L-Methionine + 0.00021 5,10-methenyltetrahydrofolate tri-L-glutamate + 0.007763 Magnesium + 0.057153 Sodium + 0.000105 NADP+ + 0.039359 phosphatidylglycerol + 0.002961 L-Phenylalanine + 0.003023 L-Proline + 0.012567 protein + 0.00021 pyridoxal phosphate + 0.006713 L-Serine + 0.006344 spermine + 0.006481 triacylglycerol + 0.00021 thiamin diphosphate + 0.006002 L-Threonine + 0.000415 L-Tryptophan + 0.002284 L-Tyrosine + 0.00219 UTP + 0.007066 L-Valine → 25 ADP + Biomass: total + 25 H+ + 24.9609 Phosphate  (cytosol)

7. NADH oxidase, EC 1.6.3.1, 1.6.3.3
   2 H+ + 2 NADH + O2 → 2 H2O + 2 NAD+  (cytosol)

8. DGSNK
   ATP + Deoxyguanosine → ADP + DGMP + H+  (cytosol)
   Genes: MMSYN1_0330 or MMSYN1_0382

9. DCYTK
   ATP + Deoxycytidine → ADP + DCMP + H+  (cytosol)
   Genes: MMSYN1_0330 or MMSYN1_0382

10. TMPK
   ATP + DTMP → ADP + DTDP  (cytosol)
   Genes: MMSYN1_0045

11. PYK8
   DTDP + H+ + Phosphoenolpyruvate → DTTP + Pyruvate  (cytosol)
   Genes: MMSYN1_0221

12. PDH_E1
   H+ + lipoyl-PdhC + Pyruvate → S-acetyldihydrolipoyl-PdhC + CO2  (cytosol)

13. PDH_E2
   S-acetyldihydrolipoyl-PdhC + CoA → Acetyl-CoA + dihydrolipoyl-PdhC  (cytosol)
   Genes: MMSYN1_0227

14. PDH_E3
   dihydrolipoyl-PdhC + NAD+ → H+ + lipoyl-PdhC + NADH  (cytosol)
   Genes: MMSYN1_0228

15. PDH_acald
   Acetaldehyde + CoA + lipoyl-PdhC → Acetyl-CoA + dihydrolipoyl-PdhC  (cytosol)
   Genes: MMSYN1_0227

16. PYK9
   DUDP + H+ + Phosphoenolpyruvate → DUTP + Pyruvate  (cytosol)
   Genes: MMSYN1_0221

17. CTPDP
   CTP + H2O → CMP + H+ + Diphosphate  (cytosol)

18. FAKr
   ATP + fatty acid → ADP + acyl phosphate  (cytosol)
   Genes: MMSYN1_0420 and MMSYN1_0616 and MMSYN1_0617

19. ACPPAT
   Acyl carrier protein + acyl phosphate → ACP-R + Phosphate  (cytosol)
   Genes: MMSYN1_0419

20. APG3PAT
   acyl phosphate + Glycerol 3-phosphate → 1-acyl-glycerol 3-phosphate + Phosphate  (cytosol)
   Genes: MMSYN1_0117

21. DASYN
   CTP + H+ + phosphatidic acid → CDP-diacylglycerol + Diphosphate  (cytosol)
   Genes: MMSYN1_0304

22. PGSA
   CDP-diacylglycerol + Glycerol 3-phosphate → CMP + H+ + phosphatidylglycerol 3-phosphate  (cytosol)
   Genes: MMSYN1_0875

23. PGPP
   H2O + phosphatidylglycerol 3-phosphate → phosphatidylglycerol + Phosphate  (cytosol)
   Genes: MMSYN1_0214

24. CLPNS
   2 phosphatidylglycerol → cardiolipin + Glycerol  (cytosol)
   Genes: MMSYN1_0147

25. PAPA
   H2O + phosphatidic acid → 1,2-diacylglycerol + Phosphate  (cytosol)

26. DAGGALT
   1,2-diacylglycerol + UDP-galactofuranose → Gal-DAG + H+ + UDP  (cytosol)
   Genes: MMSYN1_0114 or MMSYN1_0697

27. DAGPST
   1,2-diacylglycerol + UDP-galactan → H+ + lipogalactan + UDP  (cytosol)
   Genes: MMSYN1_0114

28. PSSYN
   88 UDP-galactofuranose → 87 H+ + 87 UDP + UDP-galactan  (cytosol)
   Genes: MMSYN1_0113

29. PHE4P
   3 H2O + Tetra-L-phenylalanine → 4 L-Phenylalanine  (cytosol)
   Genes: MMSYN1_0133 or MMSYN1_0305 or MMSYN1_0444 or MMSYN1_0479

30. THR4P
   3 H2O + Tetra-L-threonine → 4 L-Threonine  (cytosol)
   Genes: MMSYN1_0133 or MMSYN1_0305 or MMSYN1_0444 or MMSYN1_0479

31. TRP4P
   3 H2O + Tetra-L-tryptophan → 4 L-Tryptophan  (cytosol)
   Genes: MMSYN1_0133 or MMSYN1_0305 or MMSYN1_0444 or MMSYN1_0479

32. TYR4P
   3 H2O + Tetra-L-tyrosine → 4 L-Tyrosine  (cytosol)
   Genes: MMSYN1_0133 or MMSYN1_0305 or MMSYN1_0444 or MMSYN1_0479

33. VAL4P
   3 H2O + Tetra-L-valine → 4 L-Valine  (cytosol)
   Genes: MMSYN1_0133 or MMSYN1_0305 or MMSYN1_0444 or MMSYN1_0479

34. SER4P
   3 H2O + Tetra-L-serine → 4 L-Serine  (cytosol)
   Genes: MMSYN1_0133 or MMSYN1_0305 or MMSYN1_0444 or MMSYN1_0479

35. GHMT
   L-Serine + tetrahydrofolate tri-L-glutamate → Glycine + H2O + 5,10-methylenetetrahydrofolate tri-L-glutamate  (cytosol)
   Genes: MMSYN1_0799

36. MET4P
   3 H2O + Tetra-L-methionine → 4 L-Methionine  (cytosol)
   Genes: MMSYN1_0133 or MMSYN1_0305 or MMSYN1_0444 or MMSYN1_0479

37. NCTPPRT
   H+ + Nicotinate + 5-Phospho-alpha-D-ribose 1-diphosphate → Nicotinate D-ribonucleotide + Diphosphate  (cytosol)
   Genes: MMSYN1_0614

38. NADS
   ATP + Deamino-NAD+ + NH3 → AMP + NAD+ + Diphosphate  (cytosol)
   Genes: MMSYN1_0378

39. NADHK
   ATP + NADH → ADP + H+ + NADPH  (cytosol)
   Genes: MMSYN1_0259

40. MTHFC
   H2O + 5,10-methenyltetrahydrofolate tri-L-glutamate → 10-formyltetrahydrofolate tri-L-glutamate + H+  (cytosol)
   Genes: MMSYN1_0684

41. RNAP
   68 ATP + 20 CTP + 25 GTP + 41 H2O + 28 UTP → RNA + 41 ADP + 41 H+ + 41 Phosphate + 100 Diphosphate  (cytosol)

42. RNA_degrad
   RNA + 100 H2O → 27 AMP + 20 CMP + 25 GMP + 100 H+ + 28 UMP  (cytosol)

43. Kt6
   ATP [cytosol] + H2O [cytosol] + Potassium [extracellular space] + Sodium [cytosol] → ADP [cytosol] + H+ [cytosol] + Potassium [cytosol] + Sodium [extracellular space] + Phosphate [cytosol]
   Genes: MMSYN1_0685 and MMSYN1_0686

44. PYK7
   DCDP + H+ + Phosphoenolpyruvate → DCTP + Pyruvate  (cytosol)
   Genes: MMSYN1_0221

45. DCTPDP
   DCTP + H2O → DCMP + H+ + Diphosphate  (cytosol)

46. DCTPMP
   DCTP + H2O → DCDP + H+ + Phosphate  (cytosol)

47. DCDPMP
   DCDP + H2O → DCMP + H+ + Phosphate  (cytosol)

48. CTPSDUMP
   ATP + DUMP + L-Glutamine + H2O → ADP + DCMP + L-Glutamate + 2 H+ + Phosphate  (cytosol)
   Genes: MMSYN1_0129

49. 5FTHFPGS
   5-Formyltetrahydrofolate + 2 ATP + 2 L-Glutamate → 5-formyltetrahydrofolate tri-L-glutamate + 2 ADP + 2 H+ + 2 Phosphate  (cytosol)
   Genes: MMSYN1_0823

50. GLNTRAT2
   L-Asparagine + ATP + L-glutamyl-tRNA(Gln) + H2O → ADP + L-Aspartate + L-Glutaminyl-tRNA(Gln) + H+ + Phosphate  (cytosol)
   Genes: MMSYN1_0687 and MMSYN1_0688 and MMSYN1_0689

51. Protein_transl
   23 L-Alanyl-tRNA(Ala) + 12 L-Arginyl-tRNA(Arg) + 27 L-Asparaginyl-tRNA(Asn) + 23 L-Aspartyl-tRNA(Asp) + 896 ATP + 2 L-Cysteinyl-tRNA(Cys) + N-formylmethionyl-tRNA(Met) + 15 L-Glutaminyl-tRNA(Gln) + 27 L-Glutamyl-tRNA(Glu) + 21 Glycyl-tRNA(Gly) + 899 H2O + 5 L-Histidyl-tRNA(His) + 36 L-Isoleucyl-tRNA(Ile) + 36 L-Leucyl-tRNA(Leu) + 39 L-lysyl-tRNA(Lys) + 7 L-methionyl-tRNA(Met) + 16 L-Phenylalanyl-tRNA(Phe) + 11 L-Prolyl-tRNA(Pro) + 23 L-Seryl-tRNA(Ser) + 22 L-Threonyl-tRNA(Thr) + 3 L-Tryptophanyl-tRNA(Trp) + 13 L-Tyrosyl-tRNA(Tyr) + 24 L-Valyl-tRNA(Val) → 896 ADP + Formate + 1282 H+ + L-Methionine + 896 Phosphate + protein + 23 TRNA(Ala) + 12 TRNA(Arg) + 27 TRNA(Asn) + 23 TRNA(Asp) + 2 TRNA(Cys) + 15 TRNA(Gln) + 27 tRNA(Glu) + 21 TRNA(Gly) + 5 TRNA(His) + 36 TRNA(Ile) + 36 TRNA(Leu) + 39 TRNA(Lys) + 8 TRNA(Met) + 16 TRNA(Phe) + 11 TRNA(Pro) + 23 TRNA(Ser) + 22 TRNA(Thr) + 3 TRNA(Trp) + 13 TRNA(Tyr) + 24 TRNA(Val)  (cytosol)
   Genes: MMSYN1_0201 and MMSYN1_0650

52. Protein_degrad
   225 ATP + 609 H2O + protein → 225 ADP + 23 L-Alanine + 12 L-Arginine + 27 L-Asparagine + 23 L-Aspartate + 2 L-Cysteine + 15 L-Glutamine + 27 L-Glutamate + 21 Glycine + 225 H+ + 5 L-Histidine + 36 L-Isoleucine + 36 L-Leucine + 39 L-Lysine + 7 L-Methionine + 16 L-Phenylalanine + 225 Phosphate + 11 L-Proline + 23 L-Serine + 22 L-Threonine + 3 L-Tryptophan + 13 L-Tyrosine + 24 L-Valine  (cytosol)
   Genes: MMSYN1_0394

53. ACP_transl
   2 L-Alanyl-tRNA(Ala) + 3 L-Arginyl-tRNA(Arg) + 3 L-Asparaginyl-tRNA(Asn) + 8 L-Aspartyl-tRNA(Asp) + 169 ATP + N-formylmethionyl-tRNA(Met) + 3 L-Glutaminyl-tRNA(Gln) + 6 L-Glutamyl-tRNA(Glu) + 3 Glycyl-tRNA(Gly) + 172 H2O + 7 L-Isoleucyl-tRNA(Ile) + 13 L-Leucyl-tRNA(Leu) + 7 L-lysyl-tRNA(Lys) + 2 L-methionyl-tRNA(Met) + L-Phenylalanyl-tRNA(Phe) + 6 L-Seryl-tRNA(Ser) + 3 L-Threonyl-tRNA(Thr) + L-Tyrosyl-tRNA(Tyr) + 4 L-Valyl-tRNA(Val) → 169 ADP + apoprotein (acyl carrier protein) + Formate + 242 H+ + L-Methionine + 169 Phosphate + 2 TRNA(Ala) + 3 TRNA(Arg) + 3 TRNA(Asn) + 8 TRNA(Asp) + 3 TRNA(Gln) + 6 tRNA(Glu) + 3 TRNA(Gly) + 7 TRNA(Ile) + 13 TRNA(Leu) + 7 TRNA(Lys) + 3 TRNA(Met) + TRNA(Phe) + 6 TRNA(Ser) + 3 TRNA(Thr) + TRNA(Tyr) + 4 TRNA(Val)  (cytosol)
   Genes: MMSYN1_0201 and MMSYN1_0621 and MMSYN1_0650

54. dUTPase_transl
   4 L-Alanyl-tRNA(Ala) + 2 L-Arginyl-tRNA(Arg) + 28 L-Asparaginyl-tRNA(Asn) + 9 L-Aspartyl-tRNA(Asp) + 387 ATP + 2 L-Cysteinyl-tRNA(Cys) + N-formylmethionyl-tRNA(Met) + 9 L-Glutaminyl-tRNA(Gln) + 13 L-Glutamyl-tRNA(Glu) + 3 Glycyl-tRNA(Gly) + 389 H2O + L-Histidyl-tRNA(His) + 22 L-Isoleucyl-tRNA(Ile) + 16 L-Leucyl-tRNA(Leu) + 15 L-lysyl-tRNA(Lys) + 12 L-Phenylalanyl-tRNA(Phe) + L-Prolyl-tRNA(Pro) + 9 L-Seryl-tRNA(Ser) + 5 L-Threonyl-tRNA(Thr) + 3 L-Tryptophanyl-tRNA(Trp) + 10 L-Tyrosyl-tRNA(Tyr) + 2 L-Valyl-tRNA(Val) → 387 ADP + dUTPase + Formate + 554 H+ + 387 Phosphate + 4 TRNA(Ala) + 2 TRNA(Arg) + 28 TRNA(Asn) + 9 TRNA(Asp) + 2 TRNA(Cys) + 9 TRNA(Gln) + 13 tRNA(Glu) + 3 TRNA(Gly) + TRNA(His) + 22 TRNA(Ile) + 16 TRNA(Leu) + 15 TRNA(Lys) + TRNA(Met) + 12 TRNA(Phe) + TRNA(Pro) + 9 TRNA(Ser) + 5 TRNA(Thr) + 3 TRNA(Trp) + 10 TRNA(Tyr) + 2 TRNA(Val)  (cytosol)
   Genes: MMSYN1_0201 and MMSYN1_0447

Genes: MMSYN1_0451, MMSYN1_0227, MMSYN1_0228, MMSYN1_0606, MMSYN1_0330, MMSYN1_0382, MMSYN1_0221, MMSYN1_0045, MMSYN1_0129, MMSYN1_0420, MMSYN1_0616, MMSYN1_0617, MMSYN1_0419, MMSYN1_0117, MMSYN1_0304, MMSYN1_0875, MMSYN1_0214, MMSYN1_0147, MMSYN1_0114, MMSYN1_0697, MMSYN1_0113, MMSYN1_0133, MMSYN1_0305, MMSYN1_0444, MMSYN1_0479, MMSYN1_0687, MMSYN1_0688, MMSYN1_0689, MMSYN1_0614, MMSYN1_0378, MMSYN1_0259, MMSYN1_0823, MMSYN1_0684, MMSYN1_0799, MMSYN1_0201, MMSYN1_0650, MMSYN1_0621, MMSYN1_0447, MMSYN1_0394, MMSYN1_0685, MMSYN1_0686